Beta-alanine metabolism in Actinomyces massiliensis F0489
Subsystem of AGORA2 Actinomyces massiliensis F0489, a genome-scale metabolic model of Actinomyces massiliensis F0489, version 2.01. It holds 4 reactions and 2 genes.

1. Aminobutyraldehyde Dehydrogenase (ABUTD), EC 1.2.1.-, 1.2.1.19, 1.2.1.3
   4-Aminobutanal + H2O + NAD+ → 4-Aminobutanoate + 2 H+ + NADH  (cytosol)
   Genes: HMPREF1318_RS11415

2. 4-Aminobutyraldehyde:nad[c]+ oxidoreductase (ABUTR), EC 1.2.1.3
   4-Aminobutanal + H2O + NADP+ ⇌ 4-Aminobutanoate + 2 H+ + NADPH  (cytosol)
   Genes: HMPREF1318_RS11415

3. Aspartate 1-Decarboxylase (ASP1DC), EC 4.1.1.11, 4.1.1.15
   L-aspartate + H+ → beta-alanine + CO2  (cytosol)
   Genes: HMPREF1318_RS12240

4. Beta-Aminopropion Aldehyde:NAD+ Oxidoreductase (BAMPPALDOX)
   beta-Aminopropion aldehyde + H2O + NAD+ → beta-alanine + 2 H+ + NADH  (cytosol)
   Genes: HMPREF1318_RS11415